# Protein biosynthesis > mRNA quality control > Exon Junction complex (EJC) > peripheral components

Organism: Acer truncatum
Source: MapMan bin assignment (PLAZA 5.0)

Protein biosynthesis > mRNA quality control > Exon Junction complex (EJC) > peripheral components > component RNPS1 (1):
Atru.chr2.1794

Protein biosynthesis > mRNA quality control > Exon Junction complex (EJC) > peripheral components > component SRm160 (1):
- Atru.chr3.3993_Atru.chr3.3994

Protein biosynthesis > mRNA quality control > Exon Junction complex (EJC) > peripheral components > component PYM (2):
Atru.chr6.1045 Atru.chr6.1081

Protein biosynthesis > mRNA quality control > Exon Junction complex (EJC) > peripheral components > component ACINUS (1):
Atru.chr4.269

Protein biosynthesis > mRNA quality control > Exon Junction complex (EJC) > peripheral components > component PININ (1):
- Atru.chr6.1005

Identifier: 17.3.1.2
Parent bin: Protein biosynthesis > mRNA quality control > Exon Junction complex (EJC)
Child terms with annotated genes: Protein biosynthesis > mRNA quality control > Exon Junction complex (EJC) > peripheral components > component RNPS1 (1); Protein biosynthesis > mRNA quality control > Exon Junction complex (EJC) > peripheral components > component SRm160 (1); Protein biosynthesis > mRNA quality control > Exon Junction complex (EJC) > peripheral components > component PYM (2); Protein biosynthesis > mRNA quality control > Exon Junction complex (EJC) > peripheral components > component ACINUS (1); Protein biosynthesis > mRNA quality control > Exon Junction complex (EJC) > peripheral components > component PININ (1)
